# Steroid biosynthesis - Aricia agestis (brown argus)
KEGG pathway aage00100
Organism: Aricia agestis (brown argus) (Eukaryotes > Animals > Insects > Lepidoptera)
Genes are placed on KEGG's reference pathway by orthology. The organism may not use every step.
Class: Metabolism > Lipid metabolism

Reactions
* Delta7-Avenasterol => 5-Dehydroavenasterol. Delta7-Avenasterol + 2 Ferrocytochrome b5 + Oxygen + 2 H+ <=> 5-Dehydroavenasterol + 2 Ferricytochrome b5 + 2 H2O (R07486, EC 1.14.19.20). Catalysed by Delta7-sterol 5-desaturase: 121727158.
* Isofucosterol => beta-Sitosterol. Isofucosterol + NADPH + H+ <=> beta-Sitosterol + NADP+ (R07488, EC 1.3.1.-). Catalysed by Delta24-sterol reductase: 121736933.
* Episterol => 5-Dehydroepisterol. Episterol + 2 Ferrocytochrome b5 + Oxygen + 2 H+ <=> 5-Dehydroepisterol + 2 Ferricytochrome b5 + 2 H2O (R07491, EC 1.14.19.20). Catalysed by Delta7-sterol 5-desaturase: 121727158.
* 24-Methylenecholesterol => Campesterol. 24-Methylenecholesterol + NADPH + H+ <=> Campesterol + NADP+ (R07493, EC 1.3.1.-). Catalysed by Delta24-sterol reductase: 121736933.
* 4,4-Dimethyl-5alpha-cholesta-8,14,24-trien-3beta-ol => 14-Demethyllanosterol. 14-Demethyllanosterol + NADP+ <=> 4,4-Dimethyl-5alpha-cholesta-8,14,24-trien-3beta-ol + NADPH + H+ (R05639, EC 1.3.1.70). Catalysed by Delta14-sterol reductase (lamin-B receptor): LBR (121733492).
* Zymosterol <=> 5alpha-Cholest-8-en-3beta-ol. Zymosterol + NADPH + H+ <=> 5alpha-Cholest-8-en-3beta-ol + NADP+ (R07498, EC 1.3.1.72). Catalysed by Delta24-sterol reductase: 121736933.
* Lathosterol => 7-Dehydrocholesterol. Lathosterol + 2 Ferrocytochrome b5 + Oxygen + 2 H+ <=> 7-Dehydrocholesterol + 2 Ferricytochrome b5 + 2 H2O (R07215, EC 1.14.19.20). Catalysed by Delta7-sterol 5-desaturase: 121727158.
* Episterol => 5,7,24(28)-Ergostatrienol. Episterol + 2 Ferrocytochrome b5 + Oxygen + 2 H+ <=> 5,7,24(28)-Ergostatrienol + 2 Ferricytochrome b5 + 2 H2O (R07505). Catalysed by Delta7-sterol 5-desaturase: 121727158.
* 24-Methylenecholesterol => 24-epi-Campesterol. 24-Methylenecholesterol + NADPH + H+ <=> 24-epi-Campesterol + NADP+ (R11096, EC 1.3.1.-). Catalysed by Delta24-sterol reductase: 121736933.
* Lanosterol <=> 24,25-Dihydrolanosterol. Lanosterol + NADPH + H+ <=> 24,25-Dihydrolanosterol + NADP+ (R03689, EC 1.3.1.72). Catalysed by Delta24-sterol reductase: 121736933.
* 14-Demethyllanosterol <=> 4,4-Dimethyl-5alpha-cholesta-8-en-3beta-ol. 14-Demethyllanosterol + NADPH + H+ <=> 4,4-Dimethyl-5alpha-cholesta-8-en-3beta-ol + NADP+ (R07499, EC 1.3.1.72). Catalysed by Delta24-sterol reductase: 121736933.
* 7-Dehydrodesmosterol <=> 7-Dehydrocholesterol. 7-Dehydrodesmosterol + NADPH + H+ <=> 7-Dehydrocholesterol + NADP+ (R07507, EC 1.3.1.72). Catalysed by Delta24-sterol reductase: 121736933.
* Lathosterol <=> 5alpha-Cholesta-7,24-dien-3beta-ol. Lathosterol + NADP+ <=> 5alpha-Cholesta-7,24-dien-3beta-ol + NADPH + H+ (R05703, EC 1.3.1.72). Catalysed by Delta24-sterol reductase: 121736933.
* Cholesterol <=> Desmosterol. Cholesterol + NADP+ <=> Desmosterol + H+ + NADPH (R01457, EC 1.3.1.72). Catalysed by Delta24-sterol reductase: 121736933.
* Cholesterol <=> Cholesterol ester. Acyl-CoA + Cholesterol <=> CoA + Cholesterol ester (R01461, EC 2.3.1.26). Catalysed by sterol O-acyltransferase: 121731533.
* Cholesterol ester => Cholesterol. Cholesterol ester + H2O <=> Cholesterol + Fatty acid (R01462, EC 3.1.1.13). Catalysed by lysosomal acid lipase/cholesteryl ester hydrolase: 121738857, 121726534, 121727108, 121729808, 121729809, 121737154, 121731831, 121737388, 121737474, 121737475, 121738748.
